Organism: Spirodela polyrhiza
Source: MapMan bin assignment (MapMan store resource 545)

Ubiquitin-fold (1):
spipo20g0011200

Regulatory factor (1):
spipo1g0052300

Regulatory (1):
spipo4g0037000

E2 (1):
spipo20g0035300

MapMan bin: Protein homeostasis > autophagy > phagophore expansion > ATG12-ATG5-ATG16 conjugation system
Identifier: 19.3.3.3
Parent bin: Protein homeostasis > autophagy > phagophore expansion
Child terms with annotated genes: Protein homeostasis > autophagy > phagophore expansion > ATG12-ATG5-ATG16 conjugation system > ubiquitin-fold protein (ATG12) (1); Protein homeostasis > autophagy > phagophore expansion > ATG12-ATG5-ATG16 conjugation system > regulatory factor (ATG5) (1); Protein homeostasis > autophagy > phagophore expansion > ATG12-ATG5-ATG16 conjugation system > regulatory protein (ATG16) (1); Protein homeostasis > autophagy > phagophore expansion > ATG12-ATG5-ATG16 conjugation system > ATG12-conjugation E2 protein (ATG10) (1)
